Chorismate biosynthesis in Humibacter ginsenosidimutans

Class: Metabolic intermediate biosynthesis. Proteins placed by automatic annotation (unreviewed entries).

Sub-pathway: chorismate from D-erythrose 4-phosphate and phosphoenolpyruvate
Step 1 of 7: 3-deoxy-7-phosphoheptulonate synthase (EC 2.5.1.54). Genes: FPZ11_06720 (A0A5B8M2A5), FPZ11_01625 (A0A5B8M8V0)
  D-erythrose 4-phosphate + phosphoenolpyruvate + H2O = 7-phospho-2-dehydro-3-deoxy-D-arabino-heptonate + phosphate [RHEA:14717]
Step 2 of 7: 3-dehydroquinate synthase (EC 4.2.3.4). Genes: aroB (FPZ11_02695, A0A5B8M287)
  7-phospho-2-dehydro-3-deoxy-D-arabino-heptonate = 3-dehydroquinate + phosphate [RHEA:21968]
Step 3 of 7: 3-dehydroquinate dehydratase (EC 4.2.1.10). Genes: aroQ (FPZ11_02685, A0A5B8M2F5)
  3-dehydroquinate = 3-dehydroshikimate + H2O [RHEA:21096]
Step 5 of 7: shikimate kinase (EC 2.7.1.71). Genes: aroK (FPZ11_02700, A0A5B8M0J4)
  shikimate + ATP = 3-phosphoshikimate + ADP + H(+) [RHEA:13121]
Step 6 of 7: 3-phosphoshikimate 1-carboxyvinyltransferase (EC 2.5.1.19). Genes: aroA (FPZ11_18555, A0A5B8M9Z1)
  3-phosphoshikimate + phosphoenolpyruvate = 5-O-(1-carboxyvinyl)-3-phosphoshikimate + phosphate [RHEA:21256]
Step 7 of 7: chorismate synthase (EC 4.2.3.5). Genes: aroC (FPZ11_02705, A0A5B8M1L8)
  5-O-(1-carboxyvinyl)-3-phosphoshikimate = chorismate + phosphate [RHEA:21020]
